Selenocompound metabolism - Mycolicibacterium goodii
KEGG pathway mgo00450
Organism: Mycolicibacterium goodii (Prokaryotes > Bacteria > Actinomycetota > Mycolicibacterium)
Genes are placed on KEGG's reference pathway by orthology. The organism may not use every step.
Class: Metabolism > Metabolism of other amino acids

[Reactions]
* L-Selenocysteine => L-Alanine + Hydrogen selenide. L-Selenocysteine + Reduced acceptor <=> Hydrogen selenide + L-Alanine + Acceptor (R03599, EC 4.4.1.16). Catalysed by cysteine desulfurase / selenocysteine lyase: AFA91_24190.
* Hydrogen selenide => Selenophosphoric acid. ATP + Hydrogen selenide + H2O <=> AMP + Selenophosphoric acid + Orthophosphate (R03595, EC 2.7.9.3). Catalysed by selenide, water dikinase: AFA91_29645.
* L-Seryl-tRNA(Sec) + Selenophosphoric acid => L-Selenocysteinyl-tRNA(Sec). L-Seryl-tRNA(Sec) + Selenophosphoric acid <=> L-Selenocysteinyl-tRNA(Sec) + Orthophosphate (R08219, EC 2.9.1.1). Catalysed by L-seryl-tRNA(Ser) seleniumtransferase: AFA91_29655.
* Selenate => Adenylyl selenate. ATP + Selenate <=> Diphosphate + Adenylyl selenate (R04929, EC 2.7.7.4). Catalysed by bifunctional enzyme CysN/CysC: AFA91_15585; sulfate adenylyltransferase subunit 2: AFA91_15580.
* Se-Methyl-L-selenocysteine => Methaneselenol. Se-Methyl-L-selenocysteine + H2O <=> Pyruvate + Ammonia + Methaneselenol (R09366, EC 4.4.1.1). Catalysed by cystathionine gamma-lyase: AFA91_27560.
* L-Selenocysteine => L-Selenocystathionine. O-Phosphorylhomoserine + L-Selenocysteine <=> L-Selenocystathionine + Orthophosphate (R04944, EC 2.5.1.48). Catalysed by cystathionine gamma-synthase: AFA91_14300.
* Selenohomocysteine => L-Selenomethionine. Selenohomocysteine + 5-Methyltetrahydropteroyltri-L-glutamate <=> L-Selenomethionine + Tetrahydropteroyltri-L-glutamate (R09365, EC 2.1.1.13, 2.1.1.14). Catalysed by 5-methyltetrahydrofolate--homocysteine methyltransferase: AFA91_19170; 5-methyltetrahydropteroyltriglutamate--homocysteine methyltransferase: AFA91_09170.
* L-Selenomethionine => Methaneselenol. L-Selenomethionine + H2O <=> Methaneselenol + Ammonia + 2-Oxobutanoate (R04770, EC 4.4.1.1). Catalysed by cystathionine gamma-lyase: AFA91_27560.
* L-Selenomethionine => Selenomethionyl-tRNA(Met). ATP + L-Selenomethionine + tRNA(Met) <=> AMP + Diphosphate + Selenomethionyl-tRNA(Met) (R04773, EC 6.1.1.10). Catalysed by methionyl-tRNA synthetase: AFA91_13500.
* L-Selenocysteine => L-Selenocystathionine. O-Succinyl-L-homoserine + L-Selenocysteine <=> L-Selenocystathionine + Succinate (R04946, EC 2.5.1.48). Catalysed by cystathionine gamma-synthase: AFA91_14300.
* Selenate => Selenite. Selenite + H2O + Ferricytochrome c <=> Selenate + Ferrocytochrome c (R07229, EC 1.97.1.9). Catalysed by putative selenate reductase molybdopterin-binding subunit: AFA91_32380.
* Selenite => Hydrogen selenide. Hydrogen selenide + 3 NADP+ + 3 H2O <=> Selenite + 3 NADPH + 5 H+ (R03596, EC 1.8.1.9). Catalysed by thioredoxin reductase (NADPH): AFA91_06725, AFA91_24170, AFA91_28620, AFA91_31320.
* Methylselenic acid => Methaneselenol. 2 NADPH + 2 H+ + Methylselenic acid <=> 2 NADP+ + 2 H2O + Methaneselenol (R09372, EC 1.8.1.9). Catalysed by thioredoxin reductase (NADPH): AFA91_06725, AFA91_24170, AFA91_28620, AFA91_31320.
